Isomerases: intramolecular transferases (EC 5.4) in the metabolic network rhea_SHEON of Shewanella oneidensis (strain ATCC 700550 / JCM 31522 / CIP 106686 / LMG 19005 / NCIMB 14063 / MR-1)

- phosphoglycerate mutase (2,3-diphosphoglycerate-independent): (2R)-2-phosphoglycerate <=> (2R)-3-phosphoglycerate [generic compartment 1]. Genes: SO_0049. EC 5.4.2.12
- phosphopentomutase: 2-deoxy-alpha-D-ribose 1-phosphate <=> 2-deoxy-D-ribose 5-phosphate [generic compartment 1]. Genes: SO_1219. EC 5.4.2.7
- chorismate mutase: chorismate <=> prephenate [generic compartment 1]. Genes: SO_1362. EC 5.4.99.5
- tRNA pseudouridine(13) synthase: uridine(13) in tRNA <=> pseudouridine(13) in tRNA [generic compartment 1]. Genes: SO_3436. EC 5.4.99.27
- phosphopentomutase: alpha-D-ribose 1-phosphate + 2 H(+) <=> alpha-D-ribofuranose 5-phosphate [generic compartment 1]. Genes: SO_1219. EC 5.4.2.7
- phosphoglucosamine mutase: alpha-D-glucosamine 6-phosphate <=> alpha-D-glucosamine 1-phosphate [generic compartment 1]. Genes: SO_1199. EC 5.4.2.10
- glutamate-1-semialdehyde 2,1-aminomutase: (S)-4-amino-5-oxopentanoate <=> 5-aminolevulinate [generic compartment 1]. Genes: SO_1300. EC 5.4.3.8
